Organism: Microvirga subterranea. Proteins placed by automatic annotation (unreviewed entries).

Sub-pathway: UDP from UMP (UMPK route)
Step 1 of 1: UMP kinase (EC 2.7.4.22). Genes: pyrH (DES45_10841, A0A370HGD9)
  UMP + ATP = UDP + ADP [RHEA:24400]

Sub-pathway: CTP from UDP
Step 2 of 2: CTP synthase (glutamine hydrolyzing) (EC 6.3.4.2). Genes: pyrG (DES45_10868, A0A370HH69)
  UTP + L-glutamine + ATP + H2O = CTP + L-glutamate + ADP + phosphate + 2 H(+) [RHEA:26426]
  UTP + NH4(+) + ATP = CTP + ADP + phosphate + 2 H(+) [RHEA:16597]
  L-glutamine + H2O = L-glutamate + NH4(+) [RHEA:15889]

Pathway: CTP biosynthesis via de novo pathway (pyrimidine metabolism) in Microvirga subterranea.
